Detoxification

Organism: Juglans regia
Source: Plant Reactome R-JRE-9613003

Inferred computationally, by protein orthology, from the curated rice pathway; names of forms and residue numbers follow that pathway's proteins.

Parent pathway: Metabolism and regulation
Sub-pathways:
- Reactive oxygen species (ROS) homeostasis

Participating genes (sub-pathways included) (26): Jr01_24580, Jr05_10940, Jr08_05860, Jr08_22130, Jr08_23070, Jr10_25640, Jr10_25650, Jr11_01560, Jr11_01570, Jr11_01580, Jr11_24110, Jr11_24120, LOC108979327, LOC108981127, LOC108988456, LOC108989652, LOC108989693, LOC108991095, LOC108993393, LOC108996963, LOC108997479, LOC109006887, LOC109006947, LOC109012719, LOC109021188, LOC109021219
Oryza sativa Japonica Group genes: CPK13, CPK5, RBOHE, RBOHF